Organism: Brassica napus
Source: MapMan bin assignment (PLAZA 5.0)

Genes assigned to this bin (9):
C01p04110, C07p60730, A08p16630, C01p04100, A01p03800, A01p03790, C03p85520, C01p04090, A03p63100

MapMan bin: Polyamine metabolism > putrescine biosynthesis > plastidial/nuclear pathway > arginine decarboxylase
Identifier: 8.1.1.1
Parent bin: Polyamine metabolism > putrescine biosynthesis > plastidial/nuclear pathway
